EMBL GEMs Maribacter thermophilus HT7 2: Fatty acid synthesis
Organism: Maribacter thermophilus HT7 2
12 reactions and 8 genes.
The model file names no subsystems; reactions are grouped by the subsystem or pathway that their identifiers have in BiGG, VMH, KEGG or MetaCyc, so a group may be only a fragment of its pathway.

1. Fatty acid biosynthesis (n-C10:0) (C100SN)
   Acetoacetyl-ACP + 11 H+ + 3 Malonyl-[acyl-carrier protein] + 8 Nicotinamide adenine dinucleotide phosphate - reduced => 3 Acyl carrier protein + 3 CO2 + Decanoyl-ACP (n-C10:0ACP) + 4 H2O + 8 Nicotinamide adenine dinucleotide phosphate  (cytosol)
   Genes: (WP_047244769.1 and WP_047246295.1 and WP_047246343.1 and WP_047246593.1 and WP_047248017.1) or (WP_047244769.1 and WP_047246343.1 and WP_047246593.1 and WP_047246659.1 and WP_047248017.1)

2. Fatty acid biosynthesis (n-C12:0) (FASC120ACP)
   Decanoyl-ACP (n-C10:0ACP) + 3 H+ + Malonyl-[acyl-carrier protein] + 2 Nicotinamide adenine dinucleotide phosphate - reduced => Acyl carrier protein + CO2 + Dodecanoyl-ACP (n-C12:0ACP) + H2O + 2 Nicotinamide adenine dinucleotide phosphate  (cytosol)
   Genes: (WP_047244769.1 and WP_047246295.1 and WP_047246343.1 and WP_047246593.1 and WP_047248017.1) or (WP_047244769.1 and WP_047246343.1 and WP_047246593.1 and WP_047246659.1 and WP_047248017.1)

3. Fatty acid biosynthesis (n-C14:0) (FASC140ACP)
   Dodecanoyl-ACP (n-C12:0ACP) + 3 H+ + Malonyl-[acyl-carrier protein] + 2 Nicotinamide adenine dinucleotide phosphate - reduced => Acyl carrier protein + CO2 + H2O + Myristoyl-ACP (n-C14:0ACP) + 2 Nicotinamide adenine dinucleotide phosphate  (cytosol)
   Genes: (WP_047244769.1 and WP_047246295.1 and WP_047246343.1 and WP_047246593.1 and WP_047248017.1) or (WP_047244769.1 and WP_047246343.1 and WP_047246593.1 and WP_047246659.1 and WP_047248017.1)

4. Fatty acid biosynthesis (n-C16:0) (FASC160ACP)
   3 H+ + Malonyl-[acyl-carrier protein] + Myristoyl-ACP (n-C14:0ACP) + 2 Nicotinamide adenine dinucleotide phosphate - reduced => Acyl carrier protein + CO2 + H2O + 2 Nicotinamide adenine dinucleotide phosphate + Palmitoyl-ACP (n-C16:0ACP)  (cytosol)
   Genes: (WP_047244769.1 and WP_047246295.1 and WP_047246343.1 and WP_047246593.1 and WP_047248017.1) or (WP_047244769.1 and WP_047246343.1 and WP_047246593.1 and WP_047246659.1 and WP_047248017.1)

5. Fatty acid biosynthesis (n-C18:0) (FASC180ACP)
   3 H+ + Malonyl-[acyl-carrier protein] + 2 Nicotinamide adenine dinucleotide phosphate - reduced + Palmitoyl-ACP (n-C16:0ACP) => Acyl carrier protein + CO2 + H2O + 2 Nicotinamide adenine dinucleotide phosphate + Octadecanoyl-ACP (n-C18:0ACP)  (cytosol)
   Genes: (WP_047244769.1 and WP_047246295.1 and WP_047246343.1 and WP_047246593.1 and WP_047248017.1) or (WP_047244769.1 and WP_047246343.1 and WP_047246593.1 and WP_047246659.1 and WP_047248017.1)

6. Fatty acid biosynthesis (n-C18:1) (FASC181ACP)
   2 H+ + Malonyl-[acyl-carrier protein] + Nicotinamide adenine dinucleotide phosphate - reduced + Palmitoyl-ACP (n-C16:0ACP) => Acyl carrier protein + CO2 + H2O + Nicotinamide adenine dinucleotide phosphate + Cis-octadec-11-enoyl-[acyl-carrier protein] (n-C18:1)  (cytosol)
   Genes: (WP_047244769.1 and WP_047246295.1 and WP_047246343.1 and WP_047246593.1 and WP_047248017.1) or (WP_047244769.1 and WP_047246343.1 and WP_047246593.1 and WP_047246659.1 and WP_047248017.1)

7. KAS HP2 (KAS_HP2)
   2 H+ + Malonyl-[acyl-carrier protein] + Nicotinamide adenine dinucleotide phosphate - reduced + Palmitoyl-ACP (n-C16:0ACP) => (R)-3-Hydroxyoctadecanoyl-[acyl-carrier protein] + Acyl carrier protein + CO2 + Nicotinamide adenine dinucleotide phosphate  (cytosol)
   Genes: (WP_047244769.1 and WP_047246295.1 and WP_047246343.1 and WP_047246593.1 and WP_047248017.1) or (WP_047244769.1 and WP_047246343.1 and WP_047246593.1 and WP_047246659.1 and WP_047248017.1)

8. Fatty acid biosynthesis (n-C16:1) (FASC161ACP)
   2 H+ + Malonyl-[acyl-carrier protein] + Myristoyl-ACP (n-C14:0ACP) + Nicotinamide adenine dinucleotide phosphate - reduced => Acyl carrier protein + CO2 + H2O + Cis-hexadec-9-enoyl-[acyl-carrier protein] (n-C16:1) + Nicotinamide adenine dinucleotide phosphate  (cytosol)
   Genes: (WP_047244769.1 and WP_047246295.1 and WP_047246343.1 and WP_047246593.1 and WP_047248017.1) or (WP_047244769.1 and WP_047246343.1 and WP_047246593.1 and WP_047246659.1 and WP_047248017.1)

9. KAS HP (KAS_HP)
   2 H+ + Malonyl-[acyl-carrier protein] + Myristoyl-ACP (n-C14:0ACP) + Nicotinamide adenine dinucleotide phosphate - reduced => R-3-hydroxypalmitoyl-[acyl-carrier protein] + Acyl carrier protein + CO2 + Nicotinamide adenine dinucleotide phosphate  (cytosol)
   Genes: (WP_047244769.1 and WP_047246295.1 and WP_047246343.1 and WP_047246593.1 and WP_047248017.1) or (WP_047244769.1 and WP_047246343.1 and WP_047246593.1 and WP_047246659.1 and WP_047248017.1)

10. Fatty acid biosynthesis (n-C14:1) (FASC141ACP)
   Dodecanoyl-ACP (n-C12:0ACP) + 2 H+ + Malonyl-[acyl-carrier protein] + Nicotinamide adenine dinucleotide phosphate - reduced => Acyl carrier protein + CO2 + H2O + Nicotinamide adenine dinucleotide phosphate + Cis-tetradec-7-enoyl-[acyl-carrier protein] (n-C14:1)  (cytosol)
   Genes: (WP_047244769.1 and WP_047246295.1 and WP_047246343.1 and WP_047246593.1 and WP_047248017.1) or (WP_047244769.1 and WP_047246343.1 and WP_047246593.1 and WP_047246659.1 and WP_047248017.1)

11. B-ketoacyl synthetase (n-C18:1) (KAS17)
   Acetyl-CoA + 22 H+ + 8 Malonyl-CoA + 15 Nicotinamide adenine dinucleotide phosphate - reduced => 8 CO2 + 9 Coenzyme A + 7 H2O + 15 Nicotinamide adenine dinucleotide phosphate + Octadecenoate (n-C18:1)  (cytosol)
   Genes: WP_047246662.1 and WP_047247025.1

12. B-ketoacyl synthetase (n-C16:1) (KAS7)
   Acetyl-CoA + 19 H+ + 7 Malonyl-CoA + 13 Nicotinamide adenine dinucleotide phosphate - reduced => 7 CO2 + 8 Coenzyme A + 6 H2O + Hexadecenoate (n-C16:1) + 13 Nicotinamide adenine dinucleotide phosphate  (cytosol)
   Genes: WP_047246662.1 and WP_047247025.1